One subsystem of AGORA2 Rodentibacter pneumotropicus DSM 21403, a genome-scale metabolic model of Rodentibacter pneumotropicus DSM 21403, version 2.01: 7 reactions and 6 genes.

1. Ferrochelatase, Cytosol
   Fe2+ + Protoporphyrin -> 2 proton + Protoheme  (cytosol)
   Genes: A3GE_RS0109565

2. glutamate-1-semialdehyde aminotransferase, EC 5.4.3.8
   L-Glutamate 1-semialdehyde <-> 5-Amino-4-oxopentanoate  (cytosol)
   Genes: A3GE_RS0102770

3. Porphobilinogen Synthase, EC 4.2.1.24
   2 5-Amino-4-oxopentanoate -> 2 Water + proton + Porphobilinogen  (cytosol)
   Genes: A3GE_RS0106520

4. Hydroxymethylbilane Synthase, EC 2.5.1.61, 4.3.1.8
   Water + 4 Porphobilinogen -> Hydroxymethylbilane + 4 Ammonium  (cytosol)
   Genes: A3GE_RS0104655

5. Uroporphyrinogen-Iii Synthase, EC 4.2.1.75
   Hydroxymethylbilane -> Water + Uroporphyrinogen III  (cytosol)
   Genes: A3GE_RS0104650

6. Uroporphyrinogen Decarboxylase (Uroporphyrinogen Iii), EC 4.1.1.37
   4 proton + Uroporphyrinogen III -> 4 Carbon dioxide + Coproporphyrinogen III  (cytosol)
   Genes: A3GE_RS0101320

7. uroporphyrinogen decarboxylase (uroporphyrinogen I), EC 4.1.1.37
   UroporphyrinogenI + 4 proton -> 4 Carbon dioxide + Coproporphyrinogen I  (cytosol)
   Genes: A3GE_RS0101320

Genes: A3GE_RS0109565, A3GE_RS0102770, A3GE_RS0104655, A3GE_RS0106520, A3GE_RS0104650, A3GE_RS0101320

Subsystem: Heme synthesis